A KEGG organism pathway
Organism: Thalassovita mediterranea (Prokaryotes > Bacteria > Alphaproteobacteria > Thalassovita)
The steps and any description are KEGG's general ones. This genome's genes are matched to them by orthology.

## Genes
- KUV46_02120: D-alanine--D-alanine ligase [K01921; EC 6.3.2.4]
- alr (KUV46_14750): alanine racemase [K01775; EC 5.1.1.1]
- KUV46_02165: UDP-N-acetylmuramoyl-tripeptide--D-alanyl-D-alanine ligase [K01929; EC 6.3.2.10]
- mraY (KUV46_02160): phospho-N-acetylmuramoyl-pentapeptide-transferase [K01000; EC 2.7.8.13]
- murG (KUV46_02145): undecaprenyldiphospho-muramoylpentapeptide beta-N-acetylglucosaminyltransferase [K02563; EC 2.4.1.227]

This pathway is Vancomycin resistance - Thalassovita mediterranea.
KEGG pathway tmd01502
Class: Human Diseases > Drug resistance: antimicrobial

Vancomycin (VCM) is a glycopeptide antibiotic agent that inhibits the synthesis of peptidolgycan in the production of bacterial cell walls. It is active in most Gram-positive bacteria and acts by binding to the D-Ala-D-Ala C-terminus of pentapeptide, thus blocking the addition of subunits to the peptidoglycan backbone. The resistance to VCM was first described among enterococci in the late 1980s in Europe. Subsequently, vancomycin-resistant enteococci (VRE) have been observed in many countries. The genes encoding resistance are carried on plasmids that can tranfer themselves from cell to cell and on tranponsons that can jump from plamids to the chromosome. Up to now, at least six resistance operon types are characterized, namely VanA, VanB, VanC, VanD, VanE and VanG. The VanA and VanB operons are detected on plasmids or in the chromosome, whereas the rest are found in the chromosome. In addition, Streptomyces, which is non-pathogenic, non-glycopeptide-producing actinomycete, also shows high-level resistance to VCM. In Streptomyces, novel genes (vanK and vanJ) are characterized with no counterparts found in the resistance clusters of pathogenic bacteria. The expression of vancomycin resistance pathway is induced by the VanS-VanR two component system, and D-Ala-D-Lac or D-Ala-D-Ser dipsipeptides are formed in place of D-Ala-D-Ala dipeptide. Thus, VCM cannot bind to pentadepsipeptide[D-Lac] or pentadepsipeptide[D-Ser]. The D-Ala-D-Lac variation shows high levels of resistance to VCM, especially in VanA type, wheras the D-Ala-D-Ser variation shows low levels of resistance. The modified pepidoglycan can interact with cross-linking enzymes (PBPs), thus cell wall is successfully formed.
